DUMP biosynthesis in Paraburkholderia acidisoli

Class: Pyrimidine metabolism. Proteins placed by automatic annotation (unreviewed entries).

Sub-pathway: dUMP from dCTP (dUTP route)
Step 1 of 2: dCTP deaminase (EC 3.5.4.13). Genes: dcd (FAZ98_03560, A0A7Z2GG66)
  dCTP + H2O + H(+) = dUTP + NH4(+) [RHEA:22680]
Step 2 of 2: dUTP diphosphatase (EC 3.6.1.23). Genes: dut (FAZ98_10670, A0A7Z2JFP9)
  dUTP + H2O = dUMP + diphosphate + H(+) [RHEA:10248]
